# Nicotinate and nicotinamide metabolism - Geoglobus ahangari
KEGG pathway gah00760
Organism: Geoglobus ahangari (Prokaryotes > Archaea > Methanobacteriota > Geoglobus)
Genes are placed on KEGG's reference pathway by orthology. The organism may not use every step.
Class: Metabolism > Metabolism of cofactors and vitamins

Reactions
- Nicotinate D-ribonucleotide <=> Deamino-NAD+. ATP + Nicotinate D-ribonucleotide <=> Diphosphate + Deamino-NAD+ (R03005, EC 2.7.7.1). Catalysed by nicotinamide-nucleotide adenylyltransferase: GAH_00164.
- Deamino-NAD+ => NAD+. ATP + Deamino-NAD+ + Ammonia <=> AMP + Diphosphate + NAD+ (R00189, EC 6.3.1.5). Catalysed by NAD+ synthase: GAH_01134.
- Nicotinate D-ribonucleotide <=> Nicotinate. Nicotinate D-ribonucleotide + Diphosphate + ADP + Orthophosphate <=> Nicotinate + 5-Phospho-alpha-D-ribose 1-diphosphate + ATP + H2O + H+ (R01724, EC 6.3.4.21). Catalysed by nicotinate phosphoribosyltransferase: GAH_00988.
- Nicotinate D-ribonucleotide => Nicotinate D-ribonucleoside. Nicotinate D-ribonucleotide + H2O <=> Nicotinate D-ribonucleoside + Orthophosphate (R03346, EC 3.1.3.5). Catalysed by 5'/3'-nucleotidase: GAH_00132.
- Nicotinamide D-ribonucleotide <=> NAD+. ATP + Nicotinamide D-ribonucleotide <=> Diphosphate + NAD+ (R00137, EC 2.7.7.1). Catalysed by nicotinamide-nucleotide adenylyltransferase: GAH_00164.
- NAD+ => NADP+. ATP + NAD+ <=> ADP + NADP+ (R00104, EC 2.7.1.23). Catalysed by NAD+ kinase: GAH_01436.
- NAD+ => Nicotinamide. NAD+ + Histone N6-acetyl-L-lysine + H2O <=> Nicotinamide + Histone-L-lysine + O-Acetyl-ADP-ribose + H+ (R10633, EC 2.3.1.286). Catalysed by NAD-dependent protein deacetylase/lipoamidase: GAH_00653, GAH_00964.
- NAD+ => Nicotinamide. NAD+ + Protein N6-acetyl-L-lysine + H2O <=> Nicotinamide + Protein lysine + O-Acetyl-ADP-ribose + H+ (R10634, EC 2.3.1.286). Catalysed by NAD-dependent protein deacetylase/lipoamidase: GAH_00653, GAH_00964.
- Nicotinamide D-ribonucleotide => Nicotinamide-beta-riboside. Nicotinamide D-ribonucleotide + H2O <=> Nicotinamide-beta-riboside + Orthophosphate (R02323, EC 3.1.3.5). Catalysed by 5'/3'-nucleotidase: GAH_00132.

Other genes on the map
- GAH_00444: Amidases related to nicotinamidase
